CRISPR-Cas system in Bibersteinia trehalosi USDA-ARS-USMARC-192

Genome GCF_000347595.1 (Gammaproteobacteria); 7 of 46 orthologous groups present.

- Cas3, CRISPR-Cas type I system-associated endonuclease/helicase Cas3 (COG1203): WQG_RS07035 (WP_015432823.1, 787 aa)
- Cas2, CRISPR/Cas system-associated endoribonuclease Cas2 (COG1343): WQG_RS07065 (WP_015432829.1, 97 aa)
- Cas4, CRISPR/Cas system-associated exonuclease Cas4, RecB family (COG1468): WQG_RS07055 (WP_015432827.1, 220 aa)
- Cas1, CRISPR-Cas system-associated integrase Cas1 (COG1518): WQG_RS03930 (WP_015432201.1, 304 aa), WQG_RS07060 (WP_015432828.1, 337 aa)
- Cas9, CRISPR-Cas system type-II protein Cas9 (COG3513): WQG_RS03935 (WP_015432202.1, 1045 aa)
- Cas7, CRISPR-Cas system type I effector complex subunit Cas7,  RAMP superfamily (COG3649): WQG_RS07050 (WP_015432826.1, 280 aa)
- Cas8c, CRISPR-Cas system type I-C effector complex large subunit Cas8c (COG5941): WQG_RS07045 (WP_025328950.1, 663 aa)
Not found in this genome: Csm5 (COG1332), Cmr4 (COG1336), Csm3 (COG1337), Cas10 (COG1353), Cmr1 (COG1367), Csm2 (COG1421), Csx1 (COG1517), Csm4 (COG1567), Cas6 (COG1583), Cmr6 (COG1604), Cas5 (COG1688), Cmr3 (COG1769), Cas7 (COG1857), Cas3 (COG2254), Cmr5 (COG3337), Csa3 (COG3415), Csm6 (COG4006), Cas4 (COG4343), Cas6a (COG5551), Cas10d (COG5930), Cas12a (COG5931), Cas3f (COG5932), Cas5f (COG5933), Cas6e (COG5934), Cas6f (COG5935), Cas7f (COG5936), Cas8a4 (COG5937), Cas8b1 (COG5938), Cas8b2 (COG5939), Cas8b3 (COG5940), Cas8e (COG5942), Cas8f (COG5943), Cas8g1 (COG5944), Csb1gr7 (COG5945), Csb5gr5 (COG5946), Csc1gr5 (COG5947), Csc2gr7 (COG5948), Cse2gr11 (COG5949), Csx10gr5 (COG5950)
